Tetrahydrofolate interconversion in Geodermatophilus sabuli

Class: One-carbon metabolism. Proteins placed by automatic annotation (unreviewed entries).

Member: glycine hydroxymethyltransferase (EC 2.1.2.1). Genes: glyA (SAMN06893097_101809, A0A285E7M1), glyA (SAMN06893097_106229, A0A285EDU7), glyA (GCU56_16530, A0A7K3W3K3), glyA (GCU56_21240, A0A7K3W699)
  (6R)-5,10-methylene-5,6,7,8-tetrahydrofolate + glycine + H2O = (6S)-5,6,7,8-tetrahydrofolate + L-serine [RHEA:15481]
Member: methylenetetrahydrofolate reductase (NADH) (EC 1.5.1.54); methylenetetrahydrofolate reductase [NAD(P)H] (EC 1.5.1.20). Genes: SAMN06893097_101817 (A0A285E9X0), SAMN06893097_106226 (A0A285EGU7), GCU56_00490 (A0A7K3VVD4), metF (GCU56_13525, A0A7K3W1X6)
  (6S)-5-methyl-5,6,7,8-tetrahydrofolate + NAD(+) = (6R)-5,10-methylene-5,6,7,8-tetrahydrofolate + NADH + H(+) [RHEA:19821]
Member: methylenetetrahydrofolate dehydrogenase (NADP(+)) (EC 1.5.1.5); methenyltetrahydrofolate cyclohydrolase (EC 3.5.4.9). Genes: folD (SAMN06893097_106236, A0A285EGV9), folD (GCU56_09285, A0A7K3VZI9)
  (6R)-5,10-methylene-5,6,7,8-tetrahydrofolate + NADP(+) = (6R)-5,10-methenyltetrahydrofolate + NADPH [RHEA:22812]
  (6R)-5,10-methenyltetrahydrofolate + H2O = (6R)-10-formyltetrahydrofolate + H(+) [RHEA:23700]
Member: methenyltetrahydrofolate cyclohydrolase (EC 3.5.4.9); methylenetetrahydrofolate dehydrogenase (NADP(+)) (EC 1.5.1.5). Genes: folD (SAMN06893097_102454, A0A285E9V8)
  (6R)-5,10-methenyltetrahydrofolate + H2O = (6R)-10-formyltetrahydrofolate + H(+) [RHEA:23700]
  (6R)-5,10-methylene-5,6,7,8-tetrahydrofolate + NADP(+) = (6R)-5,10-methenyltetrahydrofolate + NADPH [RHEA:22812]
